sjapgem S.japonica carotenoid curated: nicotine biosynthesis
Organism: Saccharina japonica
3 reactions and 5 genes.

- L-aspartate + oxygen => H+ + hydrogen peroxide + 2-iminosuccinate in the cytosol. L-aspartate oxidase, encoded by SJ19480.
- glycerone phosphate + 2-iminosuccinate => 2 H2O + phosphate + quinolinate in the cytosol. quinolinate synthase, encoded by SJ03717.
- 5-phospho-α-D-ribose 1-diphosphate + quinolinate + 2 H+ => β-nicotinate D-ribonucleotide + diphosphate + CO2 in the cytosol. quinolinate phosphoribosyltransferase (decarboxylating), encoded by (SJ19144) or (SJ04451) or (SJ11253).

Genes: SJ19480, SJ03717, SJ19144, SJ04451, SJ11253